Chromatin organisation > nucleosome remodeling > SWI/SNF chromatin remodeling complexes > BAF-type modules > component AN3/GIF
Lotus japonicus, MapMan bin assignment (PLAZA 5.0)

Identifier: 12.4.1.2.1
Parent bin: Chromatin organisation > nucleosome remodeling > SWI/SNF chromatin remodeling complexes > BAF-type modules

Genes assigned to this bin (2):
- Lj1g0018088
- Lj5g0004761
